Organism: Mycobacterium riyadhense. Proteins placed by automatic annotation (unreviewed entries).

Member: cytochrome-c oxidase (EC 7.1.1.9). Genes: AWC22_27730 (A0A1X2BUJ4), AWC22_25750 (A0A1X2C058)
  4 Fe(II)-[cytochrome c] + O2 + 8 H(+)(in) = 4 Fe(III)-[cytochrome c] + 2 H2O + 4 H(+)(out) [RHEA:11436]

Pathway: oxidative phosphorylation (energy metabolism) in Mycobacterium riyadhense.
